Organism: Beta vulgaris
Source: MapMan bin assignment (PLAZA 5.0)

Genes assigned to this bin (1):
- EL10Ac2g04201

MapMan bin: Carbohydrate metabolism > starch metabolism > granule initiation > initiation factor (MRC/PII1)
Identifier: 3.2.1.3
Parent bin: Carbohydrate metabolism > starch metabolism > granule initiation
